Organism: Schrenkiella parvula
Source: MapMan bin assignment (PLAZA 5.0)

Genes assigned to this bin (1):
- Sp5g28150

MapMan bin: Protein biosynthesis > translation initiation > eIF2A-eIF5B initiator tRNA carrier complex > component eIF2A
Identifier: 17.4.3.1
Parent bin: Protein biosynthesis > translation initiation > eIF2A-eIF5B initiator tRNA carrier complex
